Carbohydrate-active enzymes of one genome, by CAZy family (locus or protein name [GenBank protein]).
Glycoside Hydrolases (GH) in 47 proteins; GlycosylTransferases (GT) in 66 proteins; Polysaccharide Lyases (PL) in 1 proteins; Carbohydrate Esterases (CE) in 4 proteins; Carbohydrate-Binding Modules (CBM) in 10 proteins

GH3
  U0034_00400 [WQE11930.1]
  U0034_20460 [WQE14928.1]
  U0034_15990 (NagZ) [WQE11240.1]
GH5
  U0034_28795 [WQE14656.1]
GH8
  U0034_22930 (BcsZ) [WQE15387.1]
GH13
  U0034_01530 [WQE12135.1]
  U0034_27135 (TreS) [WQE15742.1]
  U0034_27110 (TreY) [WQE14352.1]
GH15
  U0034_15035 [WQE11072.1]
GH23
  U0034_11080 [WQE13690.1]
  U0034_04620 [WQE12696.1]
  U0034_13170 [WQE10739.1]
GH23+CBM50+CBM50
  U0034_03995 [WQE12589.1]
GH24
  U0034_21205 [WQE15074.1]
GH28
  U0034_05445 [WQE12845.1]
  U0034_26915 [WQE14316.1]
  U0034_04450 [WQE12666.1]
GH32
  U0034_10430 [WQE10234.1]
  U0034_28475 [WQE14597.1]
GH33
  U0034_29080 [WQE15771.1]
GH37
  U0034_22730 (TreA) [WQE15352.1]
  U0034_28150 (TreF) [WQE14538.1]
GH42
  U0034_20355 [WQE14908.1]
  U0034_03540 [WQE12509.1]
GH53
  U0034_20345 [WQE14907.1]
GH68
  U0034_10420 [WQE10232.1]
GH73
  U0034_09075 (FlgJ) [WQE13494.1]
GH77
  U0034_27115 (MalQ) [WQE14353.1]
GH102
  U0034_07070 [WQE13141.1]
GH103
  U0034_20830 [WQE15001.1]
  U0034_16230 (MltB) [WQE11286.1]
GH133
  U0034_25470 [WQE14052.1]
GH171
  U0034_21635 [WQE15153.1]
GH176
  U0034_28780 [WQE14653.1]
GHnc
  U0034_08505 [WQE13390.1]
  U0034_08260 [WQE13343.1]
  U0034_05415 [WQE12839.1]
  U0034_20480 [WQE14932.1]
  U0034_27705 [WQE14453.1]
  U0034_10090 [WQE10174.1]
  U0034_08865 [WQE13455.1]
  U0034_00565 (MltG) [WQE11959.1]
GHnc+GH13
  U0034_27140 [WQE14356.1]
GT2
  U0034_05020 [WQE13608.1]
  U0034_25465 [WQE14051.1]
  U0034_20330 [WQE14904.1]
  U0034_22335 [WQE15280.1]
  U0034_28225 [WQE14551.1]
  U0034_06195 [WQE12984.1]
  U0034_15120 [WQE11086.1]
  U0034_05600 [WQE12874.1]
  U0034_03165 [WQE12440.1]
  U0034_26500 [WQE14237.1]
  U0034_22905 (BcsA) [WQE15382.1]
  U0034_19165 [WQE11827.1]
  U0034_01415 [WQE12115.1]
  U0034_28250 [WQE14556.1]
  U0034_09340 [WQE13541.1]
  U0034_04985 [WQE12763.1]
  U0034_25550 [WQE14068.1]
GT4
  U0034_05260 [WQE12812.1]
  U0034_05365 [WQE12830.1]
  U0034_05295 [WQE12817.1]
  U0034_05370 [WQE12831.1]
  U0034_09275 [WQE13529.1]
  U0034_05270 [WQE12814.1]
  U0034_15110 [WQE13750.1]
  U0034_00370 [WQE11924.1]
  U0034_26510 [WQE14238.1]
  U0034_15330 [WQE11126.1]
  U0034_04065 [WQE12601.1]
  U0034_00530 [WQE11952.1]
  U0034_15090 [WQE11081.1]
  U0034_04990 [WQE12764.1]
  U0034_28215 [WQE14550.1]
  U0034_26515 [WQE14239.1]
  U0034_28245 [WQE14555.1]
  U0034_28335 [WQE14572.1]
GT4+GT4
  U0034_25340 [WQE14029.1]
GT9
  U0034_15100 [WQE11083.1]
  U0034_15115 [WQE11085.1]
  U0034_15095 (WaaC) [WQE11082.1]
  U0034_28220 (fragment) [WQE15758.1]
  U0034_13145 (WaaF) [WQE10734.1]
  U0034_04965 (WaaC) [WQE13607.1]
  U0034_28235 [WQE14553.1]
GT19
  U0034_01700 (LpxB) [WQE12167.1]
GT20
  U0034_26450 (OtsA) [WQE14228.1]
  U0034_14735 (OtsA) [WQE11015.1]
  U0034_04075 (OtsA) [WQE12602.1]
GT21
  U0034_16470 (HpnI) [WQE13769.1]
GT28
  U0034_06945 (MurG) [WQE13122.1]
GT30
  U0034_04955 (WaaA) [WQE13606.1]
GT35
  U0034_23085 [WQE15417.1]
GT41
  U0034_09325 [WQE13538.1]
  U0034_09335 [WQE13540.1]
  U0034_09330 [WQE13539.1]
GT51
  U0034_06685 (MtgA) [WQE13074.1]
  U0034_01255 [WQE12085.1]
  U0034_07880 [WQE13281.1]
  U0034_24140 (PbpC) [WQE15606.1]
  U0034_20835 [WQE15002.1]
GT83
  U0034_19180 [WQE11830.1]
GT104
  U0034_16005 (EarP) [WQE11243.1]
GT119
  U0034_06950 (FtsW) [WQE13123.1]
  U0034_10640 (RodA) [WQE10270.1]
GTnc
  U0034_22305 [WQE15274.1]
  U0034_05280 [WQE12815.1]
  U0034_26385 [WQE14216.1]
PL1
  U0034_24420 [WQE13872.1]
CE4
  U0034_01390 (PuuE) [WQE12111.1]
  U0034_05655 [WQE12884.1]
CE9
  U0034_12015 (NagA) [WQE10528.1]
CE11
  U0034_06915 (LpxC) [WQE13117.1]
CBM48+GH13
  U0034_27130 (GlgB) [WQE15741.1]
  U0034_27125 (GlgX) [WQE14355.1]
  U0034_27120 (TreZ) [WQE14354.1]
CBM50
  U0034_21920 [WQE15209.1]
  U0034_23095 [WQE15419.1]
  U0034_19310 [WQE13800.1]
  U0034_17310 [WQE11488.1]
CBM63+CBM2
  U0034_23275 (fragment) [WQE15679.1]

The entry described above is Trinickia caryophylli HAMBI_2159.